Cobalamine/B12 biosynthesis in Telmatocola sphagniphila SP2T

Genome GCF_018398935.1 (Planctomycetota); 6 of 24 orthologous groups present.

- CysG, Uroporphyrinogen-III C-methyltransferase (COG0007; EC 2.1.1.107): KIH39_RS12765 (WP_213500030.1, 511 aa)
  uroporphyrinogen III + 2 S-adenosyl-L-methionine = precorrin-2 + 2 S-adenosyl-L-homocysteine + H(+)
- CobL, Precorrin-6B methylase 1 (COG2241; EC 2.1.1.132): KIH39_RS12970 (WP_213500125.1, 416 aa)
  precorrin-6B + 2 S-adenosyl-L-methionine = precorrin-8X + 2 S-adenosyl-L-homocysteine + CO2 + 3 H(+)
- CobL, Precorrin-6B methylase 2 (COG2242; EC 2.1.1.132): KIH39_RS10190 (WP_213499222.1, 288 aa), KIH39_RS12970 (WP_213500125.1, 416 aa)
  precorrin-6B + 2 S-adenosyl-L-methionine = precorrin-8X + 2 S-adenosyl-L-homocysteine + CO2 + 3 H(+)
- CobN, Cobalamin biosynthesis protein CobN, Mg-chelatase (COG1429; EC 6.6.1.2): KIH39_RS04600 (WP_213498092.1, 1317 aa)
  hydrogenobyrinate a,c-diamide + Co(2+) + ATP + H2O = cob(II)yrinate a,c diamide + ADP + phosphate + 5 H(+)
- PduO, Cob(II)alamin adenosyltransferase (COG2096; EC 2.5.1.17): KIH39_RS17385 (WP_213494490.1, 188 aa)
  (1) 2 cob(II)alamin + reduced [electron-transfer flavoprotein] + 2 ATP = 2 adenosylcob(III)alamin + 2 triphosphate + oxidized [electron-transfer flavoprotein] + 3 H(+). (2) 2 cob(II)yrinate a,c diamide + reduced [electron-transfer flavoprotein] + 2 ATP = 2 adenosylcob(III)yrinate a,c-diamide + 2 triphosphate + oxidized [electron-transfer flavoprotein] + 3 H(+)
- SirB, Sirohydrochlorin ferrochelatase (COG2138; EC 4.99.1.3): KIH39_RS16530 (WP_213494326.1, 126 aa)
  (1) Co-sirohydrochlorin + 2 H(+) = sirohydrochlorin + Co(2+). (2) Co-precorrin-2 + 3 H(+) = precorrin-2 + Co(2+)
Not found in this genome: CobF (COG2243), CobJ (COG1010), CobM (COG2875), CobK (COG2099), CobH (COG2082), CobB (COG1797), CobT2 (COG4547), BtuR (COG2109), CobQ (COG1492), CbiB (COG1270), CobY (COG2266), CobU (COG2087), CobS (COG0368), CbiK (COG4822), CbiG (COG2073), CbiD (COG1903), CobT (COG2038), CbiZ (COG1865)
